Organism: Raphanus sativus
Source: PlantRegMap
Method: promoter motif matches that lie in conserved elements or pass the FunTFBS conservation filter

Targets with a functional binding site (FunTFBS) (77):
Rsa1.0_00006.1_g00062.1, Rsa1.0_00006.1_g00063.1, Rsa1.0_00009.1_g00015.1, Rsa1.0_00009.1_g00016.1, Rsa1.0_00015.1_g00022.1, Rsa1.0_00016.1_g00067.1, Rsa1.0_00016.1_g00095.1, Rsa1.0_00019.1_g00071.1, Rsa1.0_00048.1_g00016.1, Rsa1.0_00101.1_g00048.1, Rsa1.0_00101.1_g00049.1, Rsa1.0_00104.1_g00050.1, Rsa1.0_00114.1_g00011.1, Rsa1.0_00119.1_g00003.1, Rsa1.0_00119.1_g00055.1, Rsa1.0_00124.1_g00030.1, Rsa1.0_00124.1_g00036.1, Rsa1.0_00134.1_g00003.1, Rsa1.0_00159.1_g00016.1, Rsa1.0_00161.1_g00008.1, Rsa1.0_00161.1_g00009.1, Rsa1.0_00176.1_g00025.1, Rsa1.0_00190.1_g00017.1, Rsa1.0_00190.1_g00022.1, Rsa1.0_00190.1_g00023.1,
Rsa1.0_00215.1_g00016.1, Rsa1.0_00221.1_g00018.1, Rsa1.0_00221.1_g00019.1, Rsa1.0_00240.1_g00015.1, Rsa1.0_00243.1_g00003.1, Rsa1.0_00248.1_g00017.1, Rsa1.0_00248.1_g00018.1, Rsa1.0_00251.1_g00042.1, Rsa1.0_00252.1_g00009.1, Rsa1.0_00297.1_g00007.1, Rsa1.0_00299.1_g00008.1, Rsa1.0_00320.1_g00001.1, Rsa1.0_00324.1_g00004.1, Rsa1.0_00381.1_g00018.1, Rsa1.0_00469.1_g00011.1, Rsa1.0_00518.1_g00005.1, Rsa1.0_00575.1_g00010.1, Rsa1.0_00600.1_g00005.1, Rsa1.0_00644.1_g00003.1, Rsa1.0_00672.1_g00002.1, Rsa1.0_00800.1_g00008.1, Rsa1.0_00800.1_g00009.1, Rsa1.0_00825.1_g00015.1, Rsa1.0_00878.1_g00020.1, Rsa1.0_00893.1_g00007.1,
Rsa1.0_00977.1_g00010.1, Rsa1.0_00977.1_g00013.1, Rsa1.0_01028.1_g00011.1, Rsa1.0_01292.1_g00006.1, Rsa1.0_01335.1_g00002.1, Rsa1.0_01530.1_g00008.1, Rsa1.0_01639.1_g00004.1, Rsa1.0_01899.1_g00006.1, Rsa1.0_01957.1_g00008.1, Rsa1.0_02041.1_g00010.1, Rsa1.0_02046.1_g00009.1, Rsa1.0_02432.1_g00005.1, Rsa1.0_02529.1_g00006.1, Rsa1.0_02800.1_g00002.1, Rsa1.0_02854.1_g00003.1, Rsa1.0_02854.1_g00004.1, Rsa1.0_02996.1_g00004.1, Rsa1.0_03028.1_g00002.1, Rsa1.0_03183.1_g00004.1, Rsa1.0_03194.1_g00005.1, Rsa1.0_03962.1_g00003.1, Rsa1.0_04061.1_g00003.1, Rsa1.0_04081.1_g00003.1, Rsa1.0_04954.1_g00001.1, Rsa1.0_05293.1_g00006.1,
Rsa1.0_06772.1_g00003.1, Rsa1.0_06784.1_g00002.1

Targets with a motif in a conserved element (420):
Rsa1.0_00002.1_g00062.1, Rsa1.0_00005.1_g00032.1, Rsa1.0_00007.1_g00008.1, Rsa1.0_00009.1_g00041.1, Rsa1.0_00009.1_g00042.1, Rsa1.0_00010.1_g00004.1, Rsa1.0_00010.1_g00005.1, Rsa1.0_00010.1_g00030.1, Rsa1.0_00013.1_g00041.1, Rsa1.0_00014.1_g00009.1, Rsa1.0_00015.1_g00034.1, Rsa1.0_00015.1_g00049.1, Rsa1.0_00017.1_g00002.1, Rsa1.0_00017.1_g00007.1, Rsa1.0_00019.1_g00026.1, Rsa1.0_00019.1_g00053.1, Rsa1.0_00025.1_g00006.1, Rsa1.0_00026.1_g00041.1, Rsa1.0_00026.1_g00056.1, Rsa1.0_00032.1_g00012.1, Rsa1.0_00032.1_g00021.1, Rsa1.0_00035.1_g00005.1, Rsa1.0_00036.1_g00035.1, Rsa1.0_00037.1_g00028.1, Rsa1.0_00038.1_g00027.1,
Rsa1.0_00039.1_g00046.1, Rsa1.0_00040.1_g00066.1, Rsa1.0_00040.1_g00067.1, Rsa1.0_00043.1_g00022.1, Rsa1.0_00047.1_g00037.1, Rsa1.0_00048.1_g00024.1, Rsa1.0_00050.1_g00024.1, Rsa1.0_00055.1_g00060.1, Rsa1.0_00055.1_g00061.1, Rsa1.0_00058.1_g00002.1, Rsa1.0_00058.1_g00025.1, Rsa1.0_00064.1_g00040.1, Rsa1.0_00066.1_g00029.1, Rsa1.0_00067.1_g00020.1, Rsa1.0_00069.1_g00045.1, Rsa1.0_00077.1_g00012.1, Rsa1.0_00078.1_g00005.1, Rsa1.0_00078.1_g00031.1, Rsa1.0_00079.1_g00038.1, Rsa1.0_00079.1_g00046.1, Rsa1.0_00080.1_g00003.1, Rsa1.0_00080.1_g00026.1, Rsa1.0_00082.1_g00006.1, Rsa1.0_00084.1_g00013.1, Rsa1.0_00087.1_g00017.1,
Rsa1.0_00087.1_g00060.1, Rsa1.0_00091.1_g00025.1, Rsa1.0_00093.1_g00033.1, Rsa1.0_00098.1_g00006.1, Rsa1.0_00101.1_g00024.1, Rsa1.0_00104.1_g00012.1, Rsa1.0_00111.1_g00017.1, Rsa1.0_00112.1_g00010.1, Rsa1.0_00113.1_g00010.1, Rsa1.0_00116.1_g00050.1, Rsa1.0_00117.1_g00008.1, Rsa1.0_00118.1_g00020.1, Rsa1.0_00119.1_g00005.1, Rsa1.0_00119.1_g00006.1, Rsa1.0_00121.1_g00026.1, Rsa1.0_00122.1_g00003.1, Rsa1.0_00122.1_g00022.1, Rsa1.0_00123.1_g00003.1, Rsa1.0_00123.1_g00012.1, Rsa1.0_00125.1_g00015.1, Rsa1.0_00131.1_g00016.1, Rsa1.0_00131.1_g00017.1, Rsa1.0_00139.1_g00027.1, Rsa1.0_00141.1_g00026.1, Rsa1.0_00143.1_g00007.1,
Rsa1.0_00145.1_g00031.1, Rsa1.0_00146.1_g00027.1, Rsa1.0_00150.1_g00011.1, Rsa1.0_00160.1_g00011.1, Rsa1.0_00168.1_g00012.1, Rsa1.0_00172.1_g00001.1, Rsa1.0_00185.1_g00021.1, Rsa1.0_00187.1_g00018.1, Rsa1.0_00187.1_g00019.1, Rsa1.0_00193.1_g00029.1, Rsa1.0_00195.1_g00026.1, Rsa1.0_00199.1_g00022.1, Rsa1.0_00201.1_g00002.1, Rsa1.0_00201.1_g00021.1, Rsa1.0_00202.1_g00014.1, Rsa1.0_00202.1_g00015.1, Rsa1.0_00203.1_g00012.1, Rsa1.0_00205.1_g00033.1, Rsa1.0_00211.1_g00029.1, Rsa1.0_00212.1_g00011.1, Rsa1.0_00213.1_g00003.1, Rsa1.0_00215.1_g00009.1, Rsa1.0_00216.1_g00009.1, Rsa1.0_00216.1_g00010.1, Rsa1.0_00221.1_g00002.1,
Rsa1.0_00222.1_g00001.1, Rsa1.0_00222.1_g00022.1, Rsa1.0_00224.1_g00014.1, Rsa1.0_00224.1_g00046.1, Rsa1.0_00230.1_g00016.1, Rsa1.0_00230.1_g00017.1, Rsa1.0_00236.1_g00019.1, Rsa1.0_00243.1_g00021.1, Rsa1.0_00248.1_g00011.1, Rsa1.0_00248.1_g00012.1, Rsa1.0_00250.1_g00017.1, Rsa1.0_00250.1_g00018.1, Rsa1.0_00251.1_g00017.1, Rsa1.0_00252.1_g00022.1, Rsa1.0_00253.1_g00006.1, Rsa1.0_00253.1_g00007.1, Rsa1.0_00253.1_g00013.1, Rsa1.0_00253.1_g00031.1, Rsa1.0_00269.1_g00015.1, Rsa1.0_00269.1_g00020.1, Rsa1.0_00273.1_g00039.1, Rsa1.0_00278.1_g00021.1, Rsa1.0_00291.1_g00011.1, Rsa1.0_00294.1_g00016.1, Rsa1.0_00294.1_g00017.1,
Rsa1.0_00297.1_g00006.1, Rsa1.0_00303.1_g00003.1, Rsa1.0_00307.1_g00005.1, Rsa1.0_00308.1_g00008.1, Rsa1.0_00312.1_g00002.1, Rsa1.0_00313.1_g00004.1, Rsa1.0_00318.1_g00001.1, Rsa1.0_00322.1_g00001.1, Rsa1.0_00323.1_g00008.1, Rsa1.0_00337.1_g00004.1, Rsa1.0_00341.1_g00024.1, Rsa1.0_00342.1_g00004.1, Rsa1.0_00342.1_g00005.1, Rsa1.0_00344.1_g00006.1, Rsa1.0_00345.1_g00003.1, Rsa1.0_00351.1_g00025.1, Rsa1.0_00354.1_g00005.1, Rsa1.0_00354.1_g00011.1, Rsa1.0_00356.1_g00001.1, Rsa1.0_00360.1_g00018.1, Rsa1.0_00369.1_g00002.1, Rsa1.0_00370.1_g00007.1, Rsa1.0_00371.1_g00006.1, Rsa1.0_00380.1_g00018.1, Rsa1.0_00384.1_g00006.1,
Rsa1.0_00392.1_g00007.1, Rsa1.0_00396.1_g00021.1, Rsa1.0_00402.1_g00012.1, Rsa1.0_00405.1_g00016.1, Rsa1.0_00416.1_g00004.1, Rsa1.0_00417.1_g00021.1, Rsa1.0_00419.1_g00009.1, Rsa1.0_00427.1_g00013.1, Rsa1.0_00427.1_g00020.1, Rsa1.0_00433.1_g00011.1, Rsa1.0_00436.1_g00001.1, Rsa1.0_00442.1_g00017.1, Rsa1.0_00445.1_g00009.1, Rsa1.0_00447.1_g00010.1, Rsa1.0_00453.1_g00013.1, Rsa1.0_00454.1_g00012.1, Rsa1.0_00456.1_g00004.1, Rsa1.0_00456.1_g00006.1, Rsa1.0_00467.1_g00009.1, Rsa1.0_00469.1_g00001.1, Rsa1.0_00478.1_g00007.1, Rsa1.0_00480.1_g00022.1, Rsa1.0_00483.1_g00009.1, Rsa1.0_00483.1_g00010.1, Rsa1.0_00484.1_g00011.1,
Rsa1.0_00491.1_g00014.1, Rsa1.0_00502.1_g00010.1, Rsa1.0_00502.1_g00012.1, Rsa1.0_00502.1_g00013.1, Rsa1.0_00506.1_g00003.1, Rsa1.0_00532.1_g00001.1, Rsa1.0_00540.1_g00008.1, Rsa1.0_00542.1_g00017.1, Rsa1.0_00543.1_g00013.1, Rsa1.0_00543.1_g00014.1, Rsa1.0_00552.1_g00004.1, Rsa1.0_00556.1_g00003.1, Rsa1.0_00564.1_g00009.1, Rsa1.0_00576.1_g00016.1, Rsa1.0_00576.1_g00017.1, Rsa1.0_00578.1_g00002.1, Rsa1.0_00604.1_g00015.1, Rsa1.0_00604.1_g00016.1, Rsa1.0_00612.1_g00004.1, Rsa1.0_00612.1_g00005.1, Rsa1.0_00623.1_g00010.1, Rsa1.0_00628.1_g00013.1, Rsa1.0_00635.1_g00006.1, Rsa1.0_00640.1_g00006.1, Rsa1.0_00654.1_g00013.1,
Rsa1.0_00661.1_g00002.1, Rsa1.0_00668.1_g00010.1, Rsa1.0_00670.1_g00003.1, Rsa1.0_00675.1_g00004.1, Rsa1.0_00676.1_g00003.1, Rsa1.0_00706.1_g00033.1, Rsa1.0_00720.1_g00013.1, Rsa1.0_00728.1_g00008.1, Rsa1.0_00730.1_g00003.1, Rsa1.0_00730.1_g00004.1, Rsa1.0_00749.1_g00017.1, Rsa1.0_00751.1_g00006.1, Rsa1.0_00777.1_g00010.1, Rsa1.0_00786.1_g00005.1, Rsa1.0_00793.1_g00002.1, Rsa1.0_00812.1_g00007.1, Rsa1.0_00816.1_g00016.1, Rsa1.0_00817.1_g00008.1, Rsa1.0_00826.1_g00010.1, Rsa1.0_00851.1_g00010.1, Rsa1.0_00886.1_g00015.1, Rsa1.0_00890.1_g00010.1, Rsa1.0_00890.1_g00011.1, Rsa1.0_00897.1_g00011.1, Rsa1.0_00935.1_g00007.1,
Rsa1.0_00937.1_g00001.1, Rsa1.0_00970.1_g00005.1, Rsa1.0_00978.1_g00012.1, Rsa1.0_00980.1_g00010.1, Rsa1.0_01004.1_g00011.1, Rsa1.0_01007.1_g00009.1, Rsa1.0_01019.1_g00001.1, Rsa1.0_01022.1_g00007.1, Rsa1.0_01067.1_g00001.1, Rsa1.0_01076.1_g00009.1, Rsa1.0_01076.1_g00010.1, Rsa1.0_01077.1_g00003.1, Rsa1.0_01077.1_g00004.1, Rsa1.0_01081.1_g00027.1, Rsa1.0_01085.1_g00009.1, Rsa1.0_01104.1_g00005.1, Rsa1.0_01104.1_g00015.1, Rsa1.0_01113.1_g00003.1, Rsa1.0_01144.1_g00005.1, Rsa1.0_01170.1_g00015.1, Rsa1.0_01185.1_g00003.1, Rsa1.0_01185.1_g00004.1, Rsa1.0_01196.1_g00006.1, Rsa1.0_01196.1_g00007.1, Rsa1.0_01209.1_g00010.1,
Rsa1.0_01249.1_g00022.1, Rsa1.0_01270.1_g00004.1, Rsa1.0_01322.1_g00003.1, Rsa1.0_01327.1_g00011.1, Rsa1.0_01327.1_g00012.1, Rsa1.0_01358.1_g00006.1, Rsa1.0_01369.1_g00002.1, Rsa1.0_01376.1_g00009.1, Rsa1.0_01377.1_g00005.1, Rsa1.0_01400.1_g00007.1, Rsa1.0_01410.1_g00002.1, Rsa1.0_01424.1_g00002.1, Rsa1.0_01448.1_g00003.1, Rsa1.0_01453.1_g00007.1, Rsa1.0_01453.1_g00008.1, Rsa1.0_01476.1_g00012.1, Rsa1.0_01478.1_g00001.1, Rsa1.0_01478.1_g00002.1, Rsa1.0_01480.1_g00006.1, Rsa1.0_01540.1_g00012.1, Rsa1.0_01541.1_g00009.1, Rsa1.0_01545.1_g00003.1, Rsa1.0_01569.1_g00006.1, Rsa1.0_01578.1_g00007.1, Rsa1.0_01578.1_g00008.1,
Rsa1.0_01585.1_g00005.1, Rsa1.0_01589.1_g00002.1, Rsa1.0_01609.1_g00009.1, Rsa1.0_01637.1_g00003.1, Rsa1.0_01668.1_g00002.1, Rsa1.0_01668.1_g00008.1, Rsa1.0_01696.1_g00005.1, Rsa1.0_01700.1_g00003.1, Rsa1.0_01768.1_g00008.1, Rsa1.0_01779.1_g00004.1, Rsa1.0_01789.1_g00007.1, Rsa1.0_01803.1_g00012.1, Rsa1.0_01827.1_g00006.1, Rsa1.0_01865.1_g00004.1, Rsa1.0_01866.1_g00006.1, Rsa1.0_01867.1_g00007.1, Rsa1.0_01867.1_g00008.1, Rsa1.0_01873.1_g00001.1, Rsa1.0_01905.1_g00003.1, Rsa1.0_01941.1_g00003.1, Rsa1.0_01951.1_g00005.1, Rsa1.0_01951.1_g00006.1, Rsa1.0_01975.1_g00011.1, Rsa1.0_02008.1_g00006.1, Rsa1.0_02083.1_g00005.1,
Rsa1.0_02109.1_g00005.1, Rsa1.0_02165.1_g00002.1, Rsa1.0_02184.1_g00002.1, Rsa1.0_02184.1_g00003.1, Rsa1.0_02196.1_g00003.1, Rsa1.0_02197.1_g00002.1, Rsa1.0_02201.1_g00006.1, Rsa1.0_02204.1_g00005.1, Rsa1.0_02235.1_g00007.1, Rsa1.0_02236.1_g00004.1, Rsa1.0_02236.1_g00005.1, Rsa1.0_02246.1_g00005.1, Rsa1.0_02275.1_g00001.1, Rsa1.0_02300.1_g00004.1, Rsa1.0_02373.1_g00005.1, Rsa1.0_02401.1_g00003.1, Rsa1.0_02471.1_g00003.1, Rsa1.0_02473.1_g00003.1, Rsa1.0_02474.1_g00005.1, Rsa1.0_02506.1_g00002.1, Rsa1.0_02508.1_g00001.1, Rsa1.0_02526.1_g00004.1, Rsa1.0_02552.1_g00004.1, Rsa1.0_02573.1_g00003.1, Rsa1.0_02606.1_g00002.1,
Rsa1.0_02625.1_g00012.1, Rsa1.0_02655.1_g00005.1, Rsa1.0_02673.1_g00007.1, Rsa1.0_02707.1_g00003.1, Rsa1.0_02720.1_g00006.1, Rsa1.0_02750.1_g00004.1, Rsa1.0_02774.1_g00007.1, Rsa1.0_02797.1_g00002.1, Rsa1.0_02798.1_g00003.1, Rsa1.0_02807.1_g00007.1, Rsa1.0_02807.1_g00008.1, Rsa1.0_02853.1_g00007.1, Rsa1.0_02873.1_g00002.1, Rsa1.0_02881.1_g00001.1, Rsa1.0_02884.1_g00004.1, Rsa1.0_02929.1_g00007.1, Rsa1.0_02929.1_g00008.1, Rsa1.0_02943.1_g00003.1, Rsa1.0_02949.1_g00001.1, Rsa1.0_03010.1_g00005.1, Rsa1.0_03022.1_g00002.1, Rsa1.0_03024.1_g00003.1, Rsa1.0_03100.1_g00001.1, Rsa1.0_03188.1_g00002.1, Rsa1.0_03375.1_g00002.1,
Rsa1.0_03376.1_g00001.1, Rsa1.0_03381.1_g00002.1, Rsa1.0_03387.1_g00004.1, Rsa1.0_03393.1_g00004.1, Rsa1.0_03463.1_g00005.1, Rsa1.0_03506.1_g00004.1, Rsa1.0_03562.1_g00003.1, Rsa1.0_03567.1_g00005.1, Rsa1.0_03579.1_g00006.1, Rsa1.0_03598.1_g00003.1, Rsa1.0_03839.1_g00001.1, Rsa1.0_03878.1_g00006.1, Rsa1.0_03898.1_g00004.1, Rsa1.0_03940.1_g00003.1, Rsa1.0_03959.1_g00003.1, Rsa1.0_04010.1_g00001.1, Rsa1.0_04101.1_g00001.1, Rsa1.0_04110.1_g00001.1, Rsa1.0_04110.1_g00002.1, Rsa1.0_04125.1_g00001.1, Rsa1.0_04138.1_g00003.1, Rsa1.0_04159.1_g00003.1, Rsa1.0_04282.1_g00004.1, Rsa1.0_04282.1_g00005.1, Rsa1.0_04288.1_g00005.1,
Rsa1.0_04387.1_g00002.1, Rsa1.0_04405.1_g00002.1, Rsa1.0_04405.1_g00003.1, Rsa1.0_04411.1_g00007.1, Rsa1.0_04511.1_g00003.1, Rsa1.0_04576.1_g00001.1, Rsa1.0_04576.1_g00002.1, Rsa1.0_04854.1_g00002.1, Rsa1.0_04855.1_g00001.1, Rsa1.0_04863.1_g00003.1, Rsa1.0_04886.1_g00002.1, Rsa1.0_04956.1_g00001.1, Rsa1.0_04973.1_g00004.1, Rsa1.0_04986.1_g00002.1, Rsa1.0_05019.1_g00002.1, Rsa1.0_05239.1_g00003.1, Rsa1.0_05321.1_g00002.1, Rsa1.0_05396.1_g00002.1, Rsa1.0_05436.1_g00002.1, Rsa1.0_05488.1_g00002.1, Rsa1.0_05544.1_g00003.1, Rsa1.0_05586.1_g00001.1, Rsa1.0_05594.1_g00002.1, Rsa1.0_05603.1_g00002.1, Rsa1.0_05603.1_g00003.1,
Rsa1.0_05699.1_g00001.1, Rsa1.0_05749.1_g00003.1, Rsa1.0_05839.1_g00002.1, Rsa1.0_05865.1_g00002.1, Rsa1.0_05943.1_g00002.1, Rsa1.0_05964.1_g00003.1, Rsa1.0_06065.1_g00001.1, Rsa1.0_06102.1_g00001.1, Rsa1.0_06113.1_g00002.1, Rsa1.0_06123.1_g00002.1, Rsa1.0_06141.1_g00003.1, Rsa1.0_06262.1_g00001.1, Rsa1.0_06343.1_g00003.1, Rsa1.0_06390.1_g00002.1, Rsa1.0_06524.1_g00002.1, Rsa1.0_06549.1_g00001.1, Rsa1.0_06793.1_g00003.1, Rsa1.0_06996.1_g00002.1, Rsa1.0_07996.1_g00003.1, Rsa1.0_07996.1_g00004.1

Regulon: Rsa1.0_02309.1_g00005.1 targets
